Pyrimidine metabolism in Legionella drancourtii LLAP12
Subsystem of EMBL GEMs Legionella drancourtii LLAP12, a genome-scale metabolic model of Legionella drancourtii LLAP12. It holds 4 reactions and 3 genes.
The model file names no subsystems; reactions are grouped by the subsystem or pathway that their identifiers have in BiGG, VMH, KEGG or MetaCyc, so a group may be only a fragment of its pathway.

reaction | equation | compartment | EC | gene rule | PMID
DCTP deaminase | CTP + H+ + H2O → Ammonium + UTP | cytosol | 3.5.4.13 | WP_040534156.1 | -
Nucleoside-triphosphatase (UTP) | H2O + UTP → H+ + Phosphate + UDP | cytosol | 3.6.1.5 | WP_006871560.1 | -
ITP:cytidine 5'-phosphotransferase | Cytidine + ITP → CMP + H+ + IDP | cytosol | 2.7.1.48 | WP_006872810.1 | -
Uridine kinase (ITP:Uridine) | ITP + Uridine → H+ + IDP + UMP | cytosol | 2.7.1.48 | WP_006872810.1 | -

Genes: WP_040534156.1, WP_006872810.1, WP_006871560.1